Gluconeogenesis in Neomesorhizobium albiziae

Class: Carbohydrate biosynthesis. Proteins placed by automatic annotation (unreviewed entries).

Member: glucose-6-phosphate isomerase (EC 5.3.1.9). Genes: pgi (SAMN04488498_1025, A0A1I3W945)
  alpha-D-glucose 6-phosphate = beta-D-fructose 6-phosphate [RHEA:11816]
Member: triose-phosphate isomerase (EC 5.3.1.1). Genes: tpiA (SAMN04488498_11156, A0A1I4BSB2)
  D-glyceraldehyde 3-phosphate = dihydroxyacetone phosphate [RHEA:18585]
Member: phosphoenolpyruvate carboxykinase (ATP) (EC 4.1.1.49). Genes: pckA (SAMN04488498_11051, A0A1I4BDT3)
  oxaloacetate + ATP = phosphoenolpyruvate + ADP + CO2 [RHEA:18617]
Member: pyruvate carboxylase (EC 6.4.1.1). Genes: SAMN04488498_103356 (A0A1I3XMD1)
  hydrogencarbonate + pyruvate + ATP = oxaloacetate + ADP + phosphate + H(+) [RHEA:20844]
